DNA replication in Epilithonimonas bovis DSM 19482

Class: Genetic information processing. Proteins placed by automatic annotation (unreviewed entries).

Other members. Genes: SAMN05660493_00887 (A0A1U7PW56)
